Vesicle trafficking > post-Golgi trafficking > clathrin coated vesicle (CCV) machinery > CCV accessory factor activities > clathrin uncoating protein (AUL)
Cenchrus purpureus, MapMan bin assignment (PLAZA 5.0)

Identifier: 22.3.1.8.4
Parent bin: Vesicle trafficking > post-Golgi trafficking > clathrin coated vesicle (CCV) machinery > CCV accessory factor activities

Genes assigned to this bin (16):
- GWHGAORA043311
- GWHGAORA003997
- GWHGAORA026611
- GWHGAORA032308
- GWHGAORA026604
- GWHGAORA035109
- GWHGAORA043230
- GWHGAORA054939
- GWHGAORA038964
- GWHGAORA043310
- GWHGAORA038942
- GWHGAORA013641
- GWHGAORA035176
- GWHGAORA043231
- GWHGAORA013644
- GWHGAORA044061
